A KEGG organism pathway
Organism: Tropheryma whipplei Twist (Prokaryotes > Bacteria > Actinomycetota > Tropheryma)
Projected from a reference pathway through KEGG orthologs, so not all of it need apply to this organism.

Interactions and regulation (reference wiring, genes placed by orthology):
Orthophosphate is linked to the complex of phoT + pstA + pstC + phoS (relation type not given).
L-Valine/L-Leucine/L-Isoleucine is linked to the complex of TWT_557 [livF] + TWT_558 [livG] + TWT_559 [livM] + TWT_560 [livH] + TWT_561 [livK] (relation type not given).
Oligopeptide is linked to dppA1 (relation type not given).
Manganese is linked to the complex of TWT_663 [mntA] + TWT_664 [mntB] + TWT_662 [mntC] (relation type not given).
Coelichelin/Fe-enterobactin is linked to fecB (relation type not given).
Biotin is linked to the complex of TWT_138 [bioN] + TWT_139 [bioM] + bioY (relation type not given).
Biotin is linked to the complex of TWT_407 [ecfT] + bioY (relation type not given).

Genes:
TWT_328: sugar ABC transporter substrate-binding protein (L-arabinose/D-xylose) [K10546]
TWT_329: sugar ABC transporter permease protein (L-arabinose/D-xylose) [K10547]
TWT_330: sugar ABC transporter ATP-binding protein (L-arabinose/D-xylose) [K10548; EC 7.5.2.-]
phoS (TWT_355): phosphate transport system substrate-binding protein [K02040]
pstC (TWT_354): phosphate transport system permease protein [K02037]
pstA (TWT_353): phosphate transport system permease protein [K02038]
phoT (TWT_352): phosphate ABC transporter ATP-binding protein [K02036; EC 7.3.2.1]
TWT_561: branched-chain amino acid ABC transporter substrate-binding protein [K01999]
TWT_560: branched-chain amino acid ABC transporter permease protein [K01997]
TWT_559: branched-chain amino acid ABC transporter permease protein [K01998]
TWT_558: branched-chain amino acid ABC transporter ATP-binding protein [K01995]
TWT_557: branched-chain amino acid ABC transporter ATP-binding protein [K01996]
dppA1 (TWT_136): dipeptide ABC transporter substrate-binding protein [K15580]
fecB (TWT_056): iron (III) dicitrate ABC transporter substrate-binding protein [K25286]
TWT_662: iron ABC transporter substrate-binding protein [K11601]
TWT_664: iron ABC transporter permease protein [K11602]
TWT_663: iron ABC transporter ATP-binding protein [K11603; EC 7.2.2.5]
bioY (TWT_211): biotin synthesis BioY protein [K03523]
TWT_138: ABC transporter permease protein [K16783]
TWT_139: ABC transporter ATP-binding protein [K16784; EC 7.6.2.-]
TWT_407: unknown [K16785]
ftsX (TWT_200): cell division protein FtsX [K09811]
ftsE (TWT_199): cell division ATP-binding protein [K09812]
TWT_601: ABC transporter ATP-binding protein [K16012]
TWT_600: ABC transporter ATP-binding protein [K16013]

Name of this pathway: ABC transporters - Tropheryma whipplei Twist
KEGG pathway twh02010
Class: Environmental Information Processing > Membrane transport

The ATP-binding cassette (ABC) transporters form one of the largest known protein families, and are widespread in bacteria, archaea, and eukaryotes. They couple ATP hydrolysis to active transport of a wide variety of substrates such as ions, sugars, lipids, sterols, peptides, proteins, and drugs. The structure of a prokaryotic ABC transporter usually consists of three components; typically two integral membrane proteins each having six transmembrane segments, two peripheral proteins that bind and hydrolyze ATP, and a periplasmic (or lipoprotein) substrate-binding protein. Many of the genes for the three components form operons as in fact observed in many bacterial and archaeal genomes. On the other hand, in a typical eukaryotic ABC transporter, the membrane spanning protein and the ATP-binding protein are fused, forming a multi-domain protein with the membrane-spanning domain (MSD) and the nucleotide-binding domain (NBD).
